Tetrahydrofolate interconversion in Actinoplanes missouriensis 431

Class: One-carbon metabolism. Proteins placed by automatic annotation (unreviewed entries).

Member: glycine hydroxymethyltransferase (EC 2.1.2.1). Genes: glyA (AMIS_4650, I0GY48), glyA (AMIS_72010, I0HHD4)
  (6R)-5,10-methylene-5,6,7,8-tetrahydrofolate + glycine + H2O = (6S)-5,6,7,8-tetrahydrofolate + L-serine [RHEA:15481]
Member: methylenetetrahydrofolate reductase (NADH) (EC 1.5.1.54); methylenetetrahydrofolate reductase [NAD(P)H] (EC 1.5.1.20). Genes: AMIS_14780 (I0H111)
  (6S)-5-methyl-5,6,7,8-tetrahydrofolate + NAD(+) = (6R)-5,10-methylene-5,6,7,8-tetrahydrofolate + NADH + H(+) [RHEA:19821]
Member: methenyltetrahydrofolate cyclohydrolase (EC 3.5.4.9); methylenetetrahydrofolate dehydrogenase (NADP(+)) (EC 1.5.1.5). Genes: folD (AMIS_68430, I0HGC6)
  (6R)-5,10-methenyltetrahydrofolate + H2O = (6R)-10-formyltetrahydrofolate + H(+) [RHEA:23700]
  (6R)-5,10-methylene-5,6,7,8-tetrahydrofolate + NADP(+) = (6R)-5,10-methenyltetrahydrofolate + NADPH [RHEA:22812]
